EMBL GEMs Urmitella timonensis Marseille P2918: Arginine and proline metabolism
Organism: Urmitella timonensis Marseille P2918
16 reactions and 12 genes.
The model file names no subsystems; reactions are grouped by the subsystem or pathway that their identifiers have in BiGG, VMH, KEGG or MetaCyc, so a group may be only a fragment of its pathway.

1. Acetylornithine deacetylase (ACODA), EC 3.5.1.16
   N2-Acetyl-L-ornithine + H2O -> Acetate + Ornithine  (cytosol)
   Genes: WP_079985823.1

2. Ornithine carbamoyltransferase (OCBT), EC 2.1.3.3
   Carbamoyl phosphate + Ornithine <-> L-Citrulline + H+ + Phosphate  (cytosol)
   Genes: WP_072509435.1

3. Argininosuccinate synthase (ARGSS), EC 6.3.4.5
   L-Aspartate + ATP + L-Citrulline -> AMP + N(omega)-(L-Arginino)succinate + H+ + Diphosphate  (cytosol)
   Genes: WP_079985906.1

4. Argininosuccinate lyase (ARGSL), EC 4.3.2.1
   N(omega)-(L-Arginino)succinate <-> L-Arginine + Fumarate  (cytosol)
   Genes: WP_072510172.1

5. Ornithine transaminase (ORNTA), EC 2.6.1.13
   2-Oxoglutarate + Ornithine -> L-Glutamate + L-Glutamate 5-semialdehyde  (cytosol)
   Genes: WP_072510174.1

6. L-glutamate 5-semialdehyde dehydratase (spontaneous) (G5SADs)
   L-Glutamate 5-semialdehyde -> 1-Pyrroline-5-carboxylate + H+ + H2O  (cytosol)
   Genes: none (spontaneous)

7. 1-pyrroline-5-carboxylate dehydrogenase (P5CD), EC 1.5.1.12
   1-Pyrroline-5-carboxylate + 2 H2O + Nicotinamide adenine dinucleotide -> L-Glutamate + H+ + Nicotinamide adenine dinucleotide - reduced  (cytosol)
   Genes: WP_072510405.1

8. N-acetylglutamate synthase (ACGS), EC 2.3.1.1
   Acetyl-CoA + L-Glutamate -> N-Acetyl-L-glutamate + Coenzyme A + H+  (cytosol)
   Genes: WP_072510176.1

9. Acetylglutamate kinase (ACGK), EC 2.7.2.8
   N-Acetyl-L-glutamate + ATP -> N-Acetyl-L-glutamyl 5-phosphate + ADP  (cytosol)
   Genes: WP_072510175.1

10. N-acetyl-g-glutamyl-phosphate reductase (AGPR), EC 1.2.1.38
   N-Acetyl-L-glutamate 5-semialdehyde + Nicotinamide adenine dinucleotide phosphate + Phosphate <-> N-Acetyl-L-glutamyl 5-phosphate + H+ + Nicotinamide adenine dinucleotide phosphate - reduced  (cytosol)
   Genes: WP_072510177.1

11. Acetylornithine transaminase (ACOTA), EC 2.6.1.11
   N2-Acetyl-L-ornithine + 2-Oxoglutarate <-> N-Acetyl-L-glutamate 5-semialdehyde + L-Glutamate  (cytosol)
   Genes: WP_072510174.1

12. N-acetylornithine deacetylase (NACODA)
   N-Acetyl-L-glutamate 5-semialdehyde + H2O -> Acetate + L-Glutamate 5-semialdehyde  (cytosol)
   Genes: WP_079985823.1

13. Pyrroline-5-carboxylate reductase (P5CR), EC 1.5.1.2
   1-Pyrroline-5-carboxylate + 2 H+ + Nicotinamide adenine dinucleotide phosphate - reduced -> Nicotinamide adenine dinucleotide phosphate + L-Proline  (cytosol)
   Genes: WP_072509781.1

14. Proline dehydrogenase (PROD2), EC 1.5.99.8
   Flavin adenine dinucleotide oxidized + L-Proline -> 1-Pyrroline-5-carboxylate + Flavin adenine dinucleotide reduced + H+  (cytosol)
   Genes: WP_072510405.1

15. Pyrroline-5-carboxylate reductase(nadh) (P5CRx), EC 1.5.99.8
   1-Pyrroline-5-carboxylate + 2 H+ + Nicotinamide adenine dinucleotide - reduced -> Nicotinamide adenine dinucleotide + L-Proline  (cytosol)
   Genes: WP_072509781.1

16. Carbamoyl-phosphate synthase (glutamine-hydrolysing) (CBPS), EC 6.3.5.5
   2 ATP + L-Glutamine + H2O + Bicarbonate -> 2 ADP + Carbamoyl phosphate + L-Glutamate + 2 H+ + Phosphate  (cytosol)
   Genes: WP_072509230.1 or WP_072509231.1

Genes: WP_072510175.1, WP_072510176.1, WP_079985823.1, WP_072510174.1, WP_072510177.1, WP_072510172.1, WP_079985906.1, WP_072509230.1, WP_072509231.1, WP_072509435.1, WP_072510405.1, WP_072509781.1